# Bacterial secretion system - Marinobacter adhaerens
KEGG pathway mad03070
Organism: Marinobacter adhaerens (Prokaryotes > Bacteria > other Gammaproteobacteria > Marinobacter)
Projected from a reference pathway through KEGG orthologs, so not all of it need apply to this organism.
Class: Environmental Information Processing > Membrane transport

Gram-negative bacteria secrete a wide range of proteins whose functions include biogenesis of organelles, such as pilli and flagella, nutrient acquisition, virulence, and efflux of drugs and other toxins. Six distinct secretion systems have been shown to mediate protein export through the inner and outer membranes of Gram-negative bacteria. These pathways are highly conserved throughout the Gram-negative bacterial species. In Gram-positive bacteria, secreted proteins are commonly translocated across the single membrane by the Sec pathway or the two-arginine (Tat) pathway.

Genes:
  HP15_451: type I secretion outer membrane protein, TolC family [K12340]
  HP15_2355: type II and III secretion system protein [K02453]
  outC (HP15_1601): general secretion pathway protein C-like protein [K02452]
  epsC (HP15_2356): general secretion pathway protein C [K02452]
  HP15_1603: general secretion pathway protein F [K02455]
  epsG (HP15_1604): general secretion pathway protein G [K02456]
  HP15_1605: general secretion pathway protein H [K02457]
  xcpV (HP15_1606): general secretion pathway protein I-like protein [K02458]
  xcpW (HP15_1607): general secretion pathway protein J-like protein [K02459]
  xcpX (HP15_1608): general secretion pathway protein K-like protein [K02460]
  xcpY (HP15_1609): general secretion pathway protein L [K02461]
  pulM (HP15_1610): general secretion pathway protein M [K02462]
  HP15_1602: type II secretion system protein E [K02454; EC 7.4.2.8]
  HP15_1264: type IV-A pilus assembly ATPase PilB [K02454; EC 7.4.2.8]
  HP15_1481: preprotein translocase subunit SecD [K03072]
  HP15_1482: preprotein translocase subunit SecF [K03074]
  HP15_367: SecE subunit of protein translocation complex [K03073]
  HP15_3070: preprotein translocase SecG subunit [K03075]
  HP15_400: SecY protein [K03076]
  HP15_1480: preprotein translocase, YajC subunit [K03210]
  HP15_3699: inner membrane protein translocase component YidC [K03217]
  HP15_575: preprotein translocase, SecA subunit [K03070; EC 7.4.2.8]
  HP15_3490: signal recognition particle-docking protein FtsY [K03110]
  secB (HP15_3003): protein-export protein SecB [K03071]
  ffh (HP15_757): signal recognition particle protein [K03106; EC 3.6.5.4]
  HP15_3196: twin-arginine translocation protein TatA/E [K03116]
  HP15_3197: twin-arginine translocation subgoup [K03117]
  HP15_3198: Sec-independent protein translocase, TatC subunit [K03118]
  HP15_p42g23: TRAG family protein [K03205; EC 7.4.2.8]
  HP15_3462: type VI secretion system Vgr family protein [K11904]
  HP15_912: type VI secretion system Vgr family protein [K11904]
  HP15_3883: Hcp protein [K11903]
  HP15_3470: lipoprotein [K11906]
  HP15_3463: type VI secretion protein IcmF [K11891]
  HP15_3468: protein containing Type IV / VI secretion system, DotU domains [K11892]
  HP15_3467: type VI secretion ATPase, ClpV1 family [K11907]
